EMBL GEMs Actinokineospora spheciospongiae EG49: Valine, leucine and isoleucine degradation
Organism: Actinokineospora spheciospongiae EG49
4 reactions and 4 genes.
The model file names no subsystems; reactions are grouped by the subsystem or pathway that their identifiers have in BiGG, VMH, KEGG or MetaCyc, so a group may be only a fragment of its pathway.

reaction | equation | compartment | EC | gene rule | PMID
ECOAH12: 3-hydroxyacyl-CoA dehydratase (3-hydroxyisobutyryl-CoA) (mitochondria) | H2O + 2-Methylprop-2-enoyl-CoA → (S)-3-Hydroxyisobutyryl-CoA | cytosol | 4.2.1.17 | - | -
ECOAH9ir: 2 Methylprop 2 enoyl CoA  2 Methylbut 2 enoyl CoA | H2O + Trans-2-Methylbut-2-enoyl-CoA ⇌ (S)-3-Hydroxy-2-methylbutyryl-CoA | cytosol | 4.2.1.17 | WP_035281277.1 or WP_035282599.1 | -
HACD9: 3 hydroxyacyl CoA dehydrogenase  2 Methylacetoacetyl CoA | NAD+ + (S)-3-Hydroxy-2-methylbutyryl-CoA ⇌ H+ + NADH + 2-Methyl-3-acetoacetyl-CoA | cytosol | 1.1.1.35 | - | -
MACCOAT: 2-Methylacetyl-CoA thiolase | CoA + 2-Methyl-3-acetoacetyl-CoA → Acetyl-CoA + Propanoyl-CoA | cytosol | 2.3.1.9 | WP_035288026.1 or WP_035288912.1 | -

Genes: WP_035281277.1, WP_035282599.1, WP_035288026.1, WP_035288912.1